Organism: Burkholderia territorii. Proteins placed by automatic annotation (unreviewed entries).

Member: 3-deoxy-8-phosphooctulonate synthase (EC 2.5.1.55). Genes: kdsA (WT27_10365, A0A125D393)
  D-arabinose 5-phosphate + phosphoenolpyruvate + H2O = 3-deoxy-alpha-D-manno-2-octulosonate-8-phosphate + phosphate [RHEA:14053]

Pathway: lipopolysaccharide biosynthesis (bacterial outer membrane biogenesis) in Burkholderia territorii.
